Organism: Salinisphaera orenii subsp. orenii MK-B5. Proteins placed by automatic annotation (unreviewed entries).

Member: apolipoprotein N-acyltransferase (EC 2.3.1.269). Genes: lnt (SAOR_08945, A0A423PNV3)
  N-terminal S-1,2-diacyl-sn-glyceryl-L-cysteinyl-[lipoprotein] + a glycerophospholipid = N-acyl-S-1,2-diacyl-sn-glyceryl-L-cysteinyl-[lipoprotein] + a 2-acyl-sn-glycero-3-phospholipid + H(+) [RHEA:48228]

Pathway: lipoprotein biosynthesis (N-acyl transfer) (protein modification) in Salinisphaera orenii subsp. orenii MK-B5.
